Molybdopterin biosynthesis in Nocardiopsis flavescens

Class: Cofactor biosynthesis. Proteins placed by automatic annotation (unreviewed entries).

Member: molybdopterin molybdotransferase (EC 2.10.1.1). Genes: SAMN05421803_103315 (A0A1M6G8F6), SAMN05421803_11069 (A0A1M6MJ07), SAMN05421803_1298 (A0A1M6UNZ4)
  adenylyl-molybdopterin + molybdate = Mo-molybdopterin + AMP + H(+) [RHEA:35047]
Member: GTP 3',8-cyclase (EC 4.1.99.22). Genes: moaA (SAMN05421803_10486, A0A1M6H8Z7)
  GTP + AH2 + S-adenosyl-L-methionine = (8S)-3',8-cyclo-7,8-dihydroguanosine 5'-triphosphate + 5'-deoxyadenosine + L-methionine + A + H(+) [RHEA:49576]
Member: cyclic pyranopterin monophosphate synthase (EC 4.6.1.17). Genes: moaC (SAMN05421803_103314, A0A1M6G8A8)
  (8S)-3',8-cyclo-7,8-dihydroguanosine 5'-triphosphate = cyclic pyranopterin phosphate + diphosphate [RHEA:49580]
Other members. Genes: SAMN05421803_103313 (A0A1M6G8C5)
